One subsystem of AGORA2 Eubacterium infirmum F0142, a genome-scale metabolic model of Eubacterium infirmum F0142, version 2.01: 3 reactions and 1 gene.

reaction | equation | compartment | EC | gene rule | PMID
Aminobutyraldehyde Dehydrogenase | 4-Aminobutanal + Water + Nicotinamide adenine dinucleotide -> 4-Aminobutanoate + 2 proton + Nicotinamide adenine dinucleotide - reduced | cytosol | 1.2.1.-, 1.2.1.19, 1.2.1.3 | HMPREF0380_RS03080 | -
4-Aminobutyraldehyde:nad[c]+ oxidoreductase | 4-Aminobutanal + Water + Nicotinamide adenine dinucleotide phosphate <-> 4-Aminobutanoate + 2 proton + Nicotinamide adenine dinucleotide phosphate - reduced | cytosol | 1.2.1.3 | HMPREF0380_RS03080 | -
Beta-Aminopropion Aldehyde:NAD+ Oxidoreductase | beta-Aminopropion aldehyde + Water + Nicotinamide adenine dinucleotide -> beta-alanine + 2 proton + Nicotinamide adenine dinucleotide - reduced | cytosol | - | HMPREF0380_RS03080 | -

Subsystem: Beta-alanine metabolism